Organism: Rosenbergiella nectarea. Proteins placed by automatic annotation (unreviewed entries).

Sub-pathway: ppGpp from GDP
Step 1 of 1: guanosine-3',5'-bis(diphosphate) 3'-diphosphatase (EC 3.1.7.2). Genes: SAMN05216522_109135 (A0A1H9KHX9)
  guanosine 3',5'-bis(diphosphate) + H2O = GDP + diphosphate + H(+) [RHEA:14253]

Sub-pathway: ppGpp from GTP
Step 2 of 2: guanosine-5'-triphosphate,3'-diphosphate diphosphatase (EC 3.6.1.40). Genes: gppA (SAMN05216522_10877, A0A1H9JUQ0)
  guanosine 3'-diphosphate 5'-triphosphate + H2O = guanosine 3',5'-bis(diphosphate) + phosphate + H(+) [RHEA:13073]

Pathway: ppGpp biosynthesis (purine metabolism) in Rosenbergiella nectarea.
